AGORA2 Clostridium bolteae ATCC BAA 613: Unassigned
Organism: Clostridium bolteae ATCC BAA 613
4 reactions and 7 genes.

1. Oxaloacetate Decarboxylase, EC 1.1.1.38, 1.1.1.40, 4.1.1.-, 4.1.1.3
   H+ + Oxaloacetate => CO2 + Pyruvate  (cytosol)
   Genes: (411902.9.peg.2175 and 411902.9.peg.2177) or 411902.9.peg.767

2. ATP:(R)-Glycerate 3-Phosphotransferase Ec:2.7.1.31
   ATP + D-glycerate => 3-Phospho-D-glycerate + ADP + H+  (cytosol)
   Genes: 411902.9.peg.5377 or 411902.9.peg.5752 or 411902.9.peg.5794

3. Isocitrate:NADP+ Oxidoreductase (Decarboxylating) Ec:1.1.1.42
   Isocitrate + NADP+ <=> oxalatosuccinate(3-) + H+ + NADPH  (cytosol)
   Genes: 411902.9.peg.3689

4. Oxalosuccinate:NADP+ Oxidoreductase (Decarboxylating) Ec:1.1.1.42
   oxalatosuccinate(3-) + H+ => 2-Oxoglutarate + CO2  (cytosol)
   Genes: 411902.9.peg.3689